Nicotinate and nicotinamide metabolism in Methylobacterium extorquens (strain ATCC 14718 / DSM 1338 / AM1)
Subsystem of Path2Models BMID000000140508, a genome-scale metabolic model of Methylobacterium extorquens (strain ATCC 14718 / DSM 1338 / AM1). It holds 23 reactions and 31 genes.
The model assigns no subsystems; reactions are grouped by the KEGG pathway of their KEGG reaction, so a group may be only a fragment of its pathway. Arrows are two-way because the pipeline did not curate directions.

1. L-aspartate:oxygen oxidoreductase, EC 1.4.3.16
   H(+) + hydrogen peroxide + Iminoaspartate <-> dioxygen + L-aspartate(1-)  (intracellular)
   Genes: Mex_1p2836 or MetaCyc_GBY6_2683_MONOMER

2. L-aspartate:NADP+ oxidoreductase (deaminating), EC 1.4.1.21
   H(+) + H(+) + Iminoaspartate + NADPH <-> L-aspartate(1-) + NADP(+)  (intracellular)
   Genes: Mex_1p2836

3. L-aspartate:NAD+ oxidoreductase (deaminating), EC 1.4.1.21
   H(+) + H(+) + NADH(2-) + Iminoaspartate <-> L-aspartate(1-) + NAD(+)  (intracellular)
   Genes: Mex_1p2836

4. Deamido-NAD+:L-glutamine amido-ligase (AMP-forming), EC 6.3.1.5, 6.3.5.1
   H2O + ATP + deamido-NAD(2-) + L-glutamine zwitterion <-> H(+) + diphosphate(3-) + AMP + NAD(+) + L-glutamate  (intracellular)
   Genes: Mex_1p4425 or MetaCyc_GBY6_4170_MONOMER

5. NAD+ phosphohydrolase, EC 3.6.1.22, 3.6.1.9, 6.5.1.2
   H2O + NAD(+) <-> 2 H(+) + AMP + beta-nicotinamide D-ribonucleotide  (intracellular)
   Genes: Mex_1p4891 or MetaCyc_GBY6_4621_MONOMER

6. ATP:nicotinamide-nucleotide adenylyltransferase, EC 2.7.7.1, 2.7.7.18
   H(+) + ATP + beta-nicotinamide D-ribonucleotide <-> diphosphate(3-) + NAD(+)  (intracellular)
   Genes: Mex_1p3073

7. ATP:NAD+ 2'-phosphotransferase, EC 2.7.1.23
   H(+) + NADP(+) + ADP <-> ATP + NAD(+)  (intracellular)
   Genes: Mex_1p0369 or Mex_1p2956 or Mex_1p2957 or Mex_1p2958 or MetaCyc_GBY6_350_MONOMER

8. NADPH:NAD+ oxidoreductase, EC 1.6.1.1, 1.6.1.2
   NADPH + NAD(+) <-> NADH(2-) + NADP(+)  (intracellular)
   Genes: Mex_1p2956 or Mex_1p2957 or Mex_1p2958 or Mex_1p0369 or MetaCyc_GBY6_2802_MONOMER or MetaCyc_GBY6_2803_MONOMER or MetaCyc_GBY6_2804_MONOMER

9. NADP+ 2'-phosphohydrolase, EC 3.1.3.-
   H2O + NADP(+) <-> NAD(+) + phosphate  (intracellular)

10. deamido-NAD+:ammonia ligase (AMP-forming), EC 6.3.1.5, 6.3.5.1
   H(+) + diphosphate(3-) + AMP + NAD(+) <-> NH4(+) + ATP + deamido-NAD(2-)  (intracellular)
   Genes: Mex_1p4425 or MetaCyc_GBY6_4170_MONOMER

11. Deamino-NAD+ nucleotidohydrolase, EC 3.6.1.22, 3.6.1.9
   H2O + deamido-NAD(2-) <-> 2 H(+) + AMP + nicotinate beta-D-ribonucleotide  (intracellular)
   Genes: Mex_1p4891

12. Nicotinate-nucleotide:pyrophosphate phosphoribosyltransferase (carboxylating), EC 2.4.2.19
   2 H(+) + 5-phosphoribosyl diphosphate + quinolinate(2-) <-> diphosphate(3-) + CO(2) + nicotinate beta-D-ribonucleotide  (intracellular)
   Genes: Mex_1p2837 or MetaCyc_GBY6_2684_MONOMER

13. Nicotinate D-ribonucleotide phosphohydrolase, EC 3.1.3.5
   nicotinate beta-D-ribonucleotide + H2O <-> beta-D-ribosylnicotinate + phosphate  (intracellular)
   Genes: Mex_1p4626

14. Nicotinate D-ribonucleoside:orthophosphate ribosyltransferase, EC 2.4.2.1
   H(+) + nicotinate + alpha-D-ribose 1-phosphate(2-) <-> beta-D-ribosylnicotinate + phosphate  (intracellular)
   Genes: Mex_1p3170

15. ATP:nicotinamide-nucleotide adenylyltransferase, EC 2.7.7.1, 2.7.7.18
   H(+) + nicotinate beta-D-ribonucleotide + ATP <-> diphosphate(3-) + deamido-NAD(2-)  (intracellular)
   Genes: Mex_1p3073 or MetaCyc_GBY6_2917_MONOMER

16. Nicotinate D-ribonucleotide:diphosphate phosphoribosyltransferase, EC 2.4.2.11
   H(+) + nicotinate + 5-phosphoribosyl diphosphate <-> diphosphate(3-) + nicotinate beta-D-ribonucleotide  (intracellular)
   Genes: Mex_1p5011 or MetaCyc_GBY6_4737_MONOMER

17. Nicotinamide-D-ribonucleotide amidohydrolase, EC 3.5.1.42
   H2O + beta-nicotinamide D-ribonucleotide <-> NH4(+) + nicotinate beta-D-ribonucleotide  (intracellular)

18. Nicotinamide amidohydrolase, EC 3.5.1.19
   H2O + nicotinamide <-> NH4(+) + nicotinate  (intracellular)
   Genes: Mex_1p4281 or MetaCyc_GBY6_3941_MONOMER or MetaCyc_GBY6_4834_MONOMER or MetaCyc_GBY6_4029_MONOMER

19. NAD nucleosidase, mitochondrial, EC 3.2.2.5, 3.2.2.6, 3.5.1.-
   H2O + NAD(+) <-> H(+) + nicotinamide + ADP-D-ribose  (intracellular)

20. N-Ribosylnicotinamide:orthophosphate ribosyltransferase, EC 2.4.2.1
   H(+) + nicotinamide + alpha-D-ribose 1-phosphate(2-) <-> beta-nicotinamide D-riboside + phosphate  (intracellular)
   Genes: Mex_1p3170

21. Nicotinamide ribonucleotide phosphohydrolase, EC 3.1.3.5
   H2O + beta-nicotinamide D-ribonucleotide <-> beta-nicotinamide D-riboside + phosphate  (intracellular)
   Genes: Mex_1p4626 or MetaCyc_GBY6_1305_MONOMER or MetaCyc_GBY6_4370_MONOMER or MetaCyc_GBY6_2430_MONOMER

22. Nicotinamide D-ribonucleotide phosphoribohydrolase, EC 3.2.2.14
   H2O + beta-nicotinamide D-ribonucleotide <-> H(+) + nicotinamide + D-ribose 5-phosphate  (intracellular)

23. glycerone phosphate:iminosuccinate alkyltransferase (cyclizing), EC 2.5.1.72
   Iminoaspartate + glycerone phosphate <-> 2 H2O + quinolinate(2-) + phosphate  (intracellular)
   Genes: Mex_1p2835 or MetaCyc_GBY6_2682_MONOMER

Genes: Mex_1p4891, Mex_1p2836, MetaCyc_GBY6_2683_MONOMER, Mex_1p2835, MetaCyc_GBY6_2682_MONOMER, Mex_1p2837, MetaCyc_GBY6_2684_MONOMER, Mex_1p4626, Mex_1p3170, Mex_1p3073, MetaCyc_GBY6_2917_MONOMER, Mex_1p4425, MetaCyc_GBY6_4170_MONOMER, Mex_1p5011, MetaCyc_GBY6_4737_MONOMER, Mex_1p4281, MetaCyc_GBY6_3941_MONOMER, MetaCyc_GBY6_4834_MONOMER, MetaCyc_GBY6_4029_MONOMER, MetaCyc_GBY6_4621_MONOMER, MetaCyc_GBY6_1305_MONOMER, MetaCyc_GBY6_4370_MONOMER, MetaCyc_GBY6_2430_MONOMER, Mex_1p0369, Mex_1p2956, Mex_1p2957, Mex_1p2958, MetaCyc_GBY6_350_MONOMER, MetaCyc_GBY6_2802_MONOMER, MetaCyc_GBY6_2803_MONOMER, MetaCyc_GBY6_2804_MONOMER